A KEGG organism pathway
Organism: Chryseobacterium suipulveris (Prokaryotes > Bacteria > Bacteroidota > Chryseobacterium)
The steps and any description are KEGG's general ones. This genome's genes are matched to them by orthology.
Only part of this genome's gene assignments is listed here.

Genes
  MTP09_11830: dihydrofolate reductase [K00287; EC 1.5.1.3]
  metH (MTP09_01975): methionine synthase [K00548; EC 2.1.1.13]
  MTP09_01980: homocysteine S-methyltransferase family protein [K00548; EC 2.1.1.13]
  MTP09_10900: thymidylate synthase [K00560; EC 2.1.1.45]
  MTP09_02395: serine hydroxymethyltransferase [K00600; EC 2.1.2.1]

The pathway described above: Folate transport and metabolism - Chryseobacterium suipulveris
KEGG pathway csup04981
Class: Organismal Systems > Digestive system
